Carbohydrate-active enzymes of one genome, by CAZy family (locus or protein name [GenBank protein]).
Glycoside Hydrolases (GH) in 69 proteins; GlycosylTransferases (GT) in 44 proteins; Polysaccharide Lyases (PL) in 1 proteins; Carbohydrate Esterases (CE) in 5 proteins; Carbohydrate-Binding Modules (CBM) in 13 proteins

GH1
  AM376_18080 [ARX51409.1]
  AM376_18515 [ARX51491.1]
  AM376_10580 [ARX50017.1]
  AM376_14260 [ARX50692.1]
  AM376_15535 [ARX50929.1]
  AM376_04505 [ARX48869.1]
  AM376_17220 [ARX51244.1]
  AM376_17130 [ARX51227.1]
GH2
  AM376_00060 (LacZ) [ARX48057.1]
  AM376_08640 (LacZ) [ARX49652.1]
GH3
  AM376_06060 [ARX49156.1]
  AM376_14225 [ARX50685.1]
GH4
  AM376_22870 [ARX52312.1]
  AM376_22495 [ARX52241.1]
  AM376_07390 [ARX49412.1]
  AM376_25090 [ARX52712.1]
  AM376_06995 [ARX49335.1]
  AM376_09075 [ARX49734.1]
  AM376_25825 [ARX53728.1]
GH5+CBM35
  AM376_17225 [ARX51245.1]
GH8
  AM376_21810 [ARX52113.1]
  AM376_21770 [ARX52106.1]
GH13
  AM376_13280 [ARX50513.1]
  AM376_22080 [ARX52162.1]
  AM376_09930 [ARX49890.1]
  AM376_25835 [ARX52851.1]
GH18
  AM376_06775 [ARX49293.1]
GH19
  AM376_11040 [ARX50100.1]
GH23
  AM376_26910 [ARX53737.1]
  AM376_24765 [ARX52651.1]
  AM376_18850 [ARX51556.1]
  AM376_02250 [ARX48455.1]
  AM376_12645 (EmtA) [ARX50395.1]
  AM376_16115 [ARX51041.1]
GH23+CBM50+CBM50
  AM376_28165 [ARX53275.1]
GH24
  AM376_29695 [ARX53565.1]
  AM376_06340 [ARX49210.1]
  AM376_04805 [ARX48926.1]
  AM376_16530 [ARX51117.1]
GH31
  AM376_22505 [ARX52243.1]
  AM376_04535 [ARX48874.1]
GH32
  AM376_02700 [ARX48538.1]
  AM376_18140 [ARX53688.1]
GH33
  AM376_08755 [ARX49673.1]
GH36
  AM376_23460 [ARX52422.1]
GH37
  AM376_21705 (TreF) [ARX52093.1]
  AM376_12635 (TreA) [ARX50393.1]
GH42
  AM376_29260 [ARX53483.1]
GH43
  AM376_27575 [ARX53169.1]
GH43+CBM91
  AM376_26190 [ARX52913.1]
  AM376_19275 [ARX51636.1]
GH53
  AM376_29255 [ARX53482.1]
GH77
  AM376_21275 [ARX52011.1]
GH78
  AM376_10205 [ARX49944.1]
GH102
  AM376_17720 [ARX51341.1]
GH103
  AM376_17045 [ARX51210.1]
GH105
  AM376_13115 [ARX50483.1]
GH186
  AM376_05845 (MdoG) [ARX49114.1]
  AM376_10490 (MdoD) [ARX49999.1]
GHnc
  AM376_01815 [ARX48377.1]
  AM376_00335 [ARX48104.1]
  AM376_19100 [ARX51603.1]
  AM376_22070 [ARX52160.1]
  AM376_06015 [ARX49147.1]
GT2
  AM376_21590 [ARX52072.1]
  AM376_05850 [ARX49115.1]
  AM376_13820 [ARX50610.1]
  AM376_13800 [ARX50606.1]
  AM376_25150 [ARX52723.1]
  AM376_13920 [ARX50629.1]
  AM376_22275 [ARX52201.1]
  AM376_21830 [ARX52117.1]
  AM376_13915 [ARX50628.1]
  AM376_22210 [ARX52188.1]
  AM376_13810 [ARX50608.1]
  AM376_21780 (BcsA) [ARX52107.1]
  AM376_22285 [ARX52203.1]
GT4
  AM376_13815 [ARX50609.1]
  AM376_22270 [ARX52200.1]
  AM376_22265 [ARX52199.1]
GT5
  AM376_21330 [ARX52022.1]
GT9
  AM376_06665 [ARX49271.1]
  AM376_22230 [ARX52192.1]
  AM376_22250 [ARX52196.1]
  AM376_22260 [ARX52198.1]
  AM376_22235 [ARX52193.1]
GT19
  AM376_28010 [ARX53251.1]
GT20
  AM376_13130 [ARX50486.1]
GT26
  AM376_23960 [ARX52511.1]
GT28
  AM376_27475 [ARX53149.1]
GT30
  AM376_22280 [ARX52202.1]
GT35
  AM376_21280 [ARX52012.1]
  AM376_21325 [ARX52021.1]
GT51
  AM376_20310 [ARX51834.1]
  AM376_15945 [ARX51009.1]
  AM376_21180 [ARX51994.1]
  AM376_27850 [ARX53221.1]
GT56
  AM376_23950 [ARX52509.1]
GT73
  AM376_22240 [ARX52194.1]
GT83
  AM376_21575 [ARX52069.1]
GT111+GT8
  AM376_13830 [ARX50612.1]
GT119
  AM376_27470 [ARX53148.1]
  AM376_03580 [ARX48707.1]
GT120
  AM376_23955 [ARX52510.1]
GT121
  AM376_22245 [ARX52195.1]
GT122
  AM376_13860 [ARX50617.1]
GTnc
  AM376_13865 [ARX50618.1]
PL22
  AM376_18165 [ARX51425.1]
CE4
  AM376_09670 [ARX49841.1]
CE4+GH153
  AM376_25155 (PgaB) [ARX53725.1]
CE8
  AM376_04200 [ARX48810.1]
CE9
  AM376_03750 [ARX48732.1]
CE11
  AM376_27505 [ARX53155.1]
CBM34+GH13
  AM376_28820 [ARX53397.1]
CBM41+CBM48+GH13
  AM376_27830 [ARX53218.1]
CBM48+GH13
  AM376_21340 [ARX52024.1]
  AM376_21345 [ARX52025.1]
CBM50
  AM376_13025 [ARX50465.1]
  AM376_18440 [ARX51476.1]
  AM376_09290 [ARX49773.1]
  AM376_17405 (NlpD) [ARX51280.1]

The entry described above is Klebsiella pneumoniae AR_0129.